Organism: Medicago truncatula
Source: MapMan bin assignment (PLAZA 5.0)

Genes assigned to this bin (2):
- Medtr5g022670
- Medtr8g075150

MapMan bin: Solute transport > channels > mechanosensitive cation channel (MCA)
Identifier: 24.3.6
Parent bin: Solute transport > channels
